A KEGG organism pathway
Organism: Chryseobacterium nepalense (Prokaryotes > Bacteria > Bacteroidota > Chryseobacterium)
Derived from the reference map by orthology, which does not show that the pathway is active here.

## Reactions
  (S)-3-Hydroxyhexadecanoyl-CoA <=> 3-Oxopalmitoyl-CoA. (S)-3-Hydroxyhexadecanoyl-CoA + NAD+ <=> 3-Oxopalmitoyl-CoA + NADH + H+ (R04737, EC 1.1.1.35). Catalysed by 3-hydroxyacyl-CoA dehydrogenase: M0D58_02490.
  3-Oxopalmitoyl-CoA <=> Tetradecanoyl-CoA + Acetyl-CoA. Tetradecanoyl-CoA + Acetyl-CoA <=> CoA + 3-Oxopalmitoyl-CoA (R03991, EC 2.3.1.16). Catalysed by acetyl-CoA acyltransferase: M0D58_02485.
  (S)-3-Hydroxytetradecanoyl-CoA <=> 3-Oxotetradecanoyl-CoA. (S)-3-Hydroxytetradecanoyl-CoA + NAD+ <=> 3-Oxotetradecanoyl-CoA + NADH (R04739, EC 1.1.1.35). Catalysed by 3-hydroxyacyl-CoA dehydrogenase: M0D58_02490.
  3-Oxotetradecanoyl-CoA <=> Lauroyl-CoA + Acetyl-CoA. Lauroyl-CoA + Acetyl-CoA <=> CoA + 3-Oxotetradecanoyl-CoA (R03858, EC 2.3.1.16). Catalysed by acetyl-CoA acyltransferase: M0D58_02485.
  (S)-3-Hydroxydodecanoyl-CoA <=> 3-Oxododecanoyl-CoA. (S)-3-Hydroxydodecanoyl-CoA + NAD+ <=> 3-Oxododecanoyl-CoA + NADH + H+ (R04741, EC 1.1.1.35). Catalysed by 3-hydroxyacyl-CoA dehydrogenase: M0D58_02490.
  3-Oxododecanoyl-CoA <=> Decanoyl-CoA + Acetyl-CoA. Decanoyl-CoA + Acetyl-CoA <=> CoA + 3-Oxododecanoyl-CoA (R04742, EC 2.3.1.16). Catalysed by acetyl-CoA acyltransferase: M0D58_02485.
  (S)-Hydroxydecanoyl-CoA <=> 3-Oxodecanoyl-CoA. (S)-Hydroxydecanoyl-CoA + NAD+ <=> 3-Oxodecanoyl-CoA + NADH + H+ (R04743, EC 1.1.1.35). Catalysed by 3-hydroxyacyl-CoA dehydrogenase: M0D58_02490.
  3-Oxodecanoyl-CoA <=> Octanoyl-CoA + Acetyl-CoA. Octanoyl-CoA + Acetyl-CoA <=> CoA + 3-Oxodecanoyl-CoA (R03778, EC 2.3.1.16). Catalysed by acetyl-CoA acyltransferase: M0D58_02485.
  (S)-3-Hydroxyoctanoyl-CoA <=> 3-Oxooctanoyl-CoA. (S)-3-Hydroxyoctanoyl-CoA + NAD+ <=> 3-Oxooctanoyl-CoA + NADH + H+ (R04745, EC 1.1.1.35). Catalysed by 3-hydroxyacyl-CoA dehydrogenase: M0D58_02490.
  3-Oxooctanoyl-CoA <=> Hexanoyl-CoA + Acetyl-CoA. Hexanoyl-CoA + Acetyl-CoA <=> CoA + 3-Oxooctanoyl-CoA (R04747, EC 2.3.1.16). Catalysed by acetyl-CoA acyltransferase: M0D58_02485.
  (S)-Hydroxyhexanoyl-CoA <=> 3-Oxohexanoyl-CoA. (S)-Hydroxyhexanoyl-CoA + NAD+ <=> 3-Oxohexanoyl-CoA + NADH + H+ (R04748, EC 1.1.1.35). Catalysed by 3-hydroxyacyl-CoA dehydrogenase: M0D58_02490.
  3-Oxohexanoyl-CoA <=> Butanoyl-CoA + Acetyl-CoA. Acetyl-CoA + Butanoyl-CoA <=> CoA + 3-Oxohexanoyl-CoA (R01177, EC 2.3.1.16, 2.3.1.9). Catalysed by acetyl-CoA C-acetyltransferase: M0D58_03460, M0D58_12275; acetyl-CoA acyltransferase: M0D58_02485.
  (S)-3-Hydroxybutanoyl-CoA <=> Acetoacetyl-CoA. (S)-3-Hydroxybutanoyl-CoA + NAD+ <=> Acetoacetyl-CoA + NADH + H+ (R01975, EC 1.1.1.35). Catalysed by 3-hydroxyacyl-CoA dehydrogenase: M0D58_02490.
  Acetoacetyl-CoA <=> Acetyl-CoA. 2 Acetyl-CoA <=> CoA + Acetoacetyl-CoA (R00238, EC 2.3.1.16, 2.3.1.9). Catalysed by acetyl-CoA C-acetyltransferase: M0D58_03460, M0D58_12275; acetyl-CoA acyltransferase: M0D58_02485.
  Hexadecanoic acid <=> Palmitoyl-CoA. ATP + Hexadecanoic acid + CoA <=> AMP + Palmitoyl-CoA + Diphosphate (R01280, EC 6.2.1.3). Catalysed by long-chain-fatty-acid---CoA ligase: M0D58_16505, M0D58_17055.
  Glutaryl-CoA => Crotonoyl-CoA. Glutaryl-CoA + FAD <=> FADH2 + Crotonoyl-CoA + CO2 (R02487, EC 1.3.8.6). Catalysed by glutaryl-CoA dehydrogenase: M0D58_01955, M0D58_10180.
  Primary alcohol <=> Aldehyde. Primary alcohol + NAD+ <=> Aldehyde + NADH + H+ (R00623, EC 1.1.1.1). Catalysed by alcohol dehydrogenase, propanol-preferring: adhP (M0D58_16135).

This pathway is Fatty acid degradation - Chryseobacterium nepalense.
KEGG pathway cnp00071
Class: Metabolism > Lipid metabolism

## Modules complete in this genome
  beta-Oxidation, acyl-CoA synthesis (M00086)
